Acetoin degradation in Aeromicrobium chenweiae

Class: Ketone degradation. Proteins placed by automatic annotation (unreviewed entries).

Other members. Genes: C3E78_15825 (A0A2S0WSA1)
